Glycolysis / Gluconeogenesis in Arsenicicoccus sp. oral taxon 190
Subsystem of KBase model GCF_001189535.1, a genome-scale metabolic model of Arsenicicoccus sp. oral taxon 190. It holds 21 reactions and 30 genes.
The model file names no subsystems; reactions are grouped by the subsystem or pathway that their identifiers have in BiGG, VMH, KEGG or MetaCyc, so a group may be only a fragment of its pathway.

1. Salicin 6-phosphate glucohydrolase (rxn03482_c0), EC 3.2.1.86
   H2O + Salicin-6P → beta-D-Glucose 6-phosphate + Saligenin  (cytosol)
   Genes: ADJ73_RS05425
   KEGG R05134

2. beta-D-Glucose 6-phosphate ketol-isomerase (rxn02380_c0), EC 5.3.1.9
   beta-D-Glucose 6-phosphate ⇌ D-fructose-6-phosphate  (cytosol)
   Genes: ADJ73_RS00455
   KEGG R03321

3. ATP:beta-D-glucose 6-phosphotransferase (rxn01169_c0), EC 2.7.1.1, 2.7.1.2
   ATP + beta-D-Glucose ⇌ ADP + H+ + beta-D-Glucose 6-phosphate  (cytosol)
   Genes: ADJ73_RS13500
   KEGG R01600

4. alpha-D-Glucose 6-phosphate ketol-isomerase (rxn01977_c0), EC 5.1.3.15, 5.3.1.9
   D-glucose-6-phosphate ⇌ beta-D-Glucose 6-phosphate  (cytosol)
   Genes: ADJ73_RS00455
   KEGG R02739

5. D-Glyceraldehyde-3-phosphate:NAD+ oxidoreductase(phosphorylating) (rxn00781_c0), EC 1.2.1.12, 1.2.1.59
   NAD + Phosphate + Glyceraldehyde3-phosphate ⇌ NADH + H+ + 1,3-Bisphospho-D-glycerate  (cytosol)
   Genes: ADJ73_RS11590
   KEGG R01061

6. ATP:3-phospho-D-glycerate 1-phosphotransferase (rxn01100_c0), EC 2.7.2.3
   ATP + 3-Phosphoglycerate ⇌ ADP + 1,3-Bisphospho-D-glycerate  (cytosol)
   Genes: ADJ73_RS11595
   KEGG R01512

7. 3-Phospho-D-glyceroyl phosphate phosphohydrolase (rxn01103_c0), EC 3.6.1.7
   H2O + 1,3-Bisphospho-D-glycerate → Phosphate + H+ + 3-Phosphoglycerate  (cytosol)
   Genes: ADJ73_RS14960
   KEGG R01515

8. 2-Phospho-D-glycerate 2,3-phosphomutase (rxn01106_c0), EC 5.4.2.1, 5.4.2.11, 5.4.2.12
   2-Phospho-D-glycerate ⇌ 3-Phosphoglycerate  (cytosol)
   Genes: ADJ73_RS01245
   KEGG R01518

9. GTP:oxaloacetate carboxy-lyase (adding GTP;phosphoenolpyruvate-forming) (rxn00305_c0), EC 4.1.1.32
   Oxaloacetate + GTP → CO2 + GDP + Phosphoenolpyruvate  (cytosol)
   Genes: ADJ73_RS03015
   KEGG R00431

10. ATP:pyruvate 2-O-phosphotransferase (rxn00148_c0), EC 2.7.1.40
   ATP + Pyruvate ⇌ ADP + Phosphoenolpyruvate + H+  (cytosol)
   Genes: ADJ73_RS11395
   KEGG R00200

11. 2-phospho-D-glycerate hydro-lyase (phosphoenolpyruvate-forming) (rxn00459_c0), EC 4.2.1.11
   2-Phospho-D-glycerate ⇌ H2O + Phosphoenolpyruvate  (cytosol)
   Genes: ADJ73_RS00515
   KEGG R00658

12. (S)-Lactate:NAD+ oxidoreductase (rxn00499_c0), EC 1.1.1.27
   NAD + L-Lactate ⇌ NADH + Pyruvate + H+  (cytosol)
   Genes: ADJ73_RS10050 and ADJ73_RS01390
   KEGG R00703

13. pyruvate:thiamin diphosphate acetaldehydetransferase (decarboxylating) (rxn00011_c0), EC 1.2.4.1, 2.2.1.6, 4.1.1.1
   Pyruvate + TPP + H+ → CO2 + 2-Hydroxyethyl-ThPP  (cytosol)
   Genes: (ADJ73_RS15320 and ADJ73_RS15315) or (ADJ73_RS02380 and ADJ73_RS14030) or (ADJ73_RS03265 and ADJ73_RS03260)
   KEGG R00014

14. 2-(alpha-Hydroxyethyl)thiamine diphosphate:lipoamide (rxn02342_c0), EC 1.2.4.1
   Lipoamide + 2-Hydroxyethyl-ThPP ⇌ TPP + S-Acetyldihydrolipoamide  (cytosol)
   Genes: (ADJ73_RS02380 and ADJ73_RS14030) or (ADJ73_RS03265 and ADJ73_RS03260)
   KEGG R03270

15. acetyl-CoA:enzyme N6-(dihydrolipoyl)lysine S-acetyltransferase (rxn01871_c0), EC 2.3.1.12
   Acetyl-CoA + Dihydrolipoamide ⇌ CoA + S-Acetyldihydrolipoamide  (cytosol)
   Genes: ADJ73_RS03255
   KEGG R02569

16. D-glyceraldehyde-3-phosphate aldose-ketose-isomerase (rxn00747_c0), EC 5.3.1.1
   Glyceraldehyde3-phosphate ⇌ Glycerone-phosphate  (cytosol)
   Genes: ADJ73_RS05525 or ADJ73_RS11600
   KEGG R01015

17. Arbutin 6-phosphate glucohydrolase (rxn03481_c0), EC 3.2.1.86
   H2O + Arbutin-6P → Quinol + beta-D-Glucose 6-phosphate  (cytosol)
   Genes: ADJ73_RS05425
   KEGG R05133

18. Ethanol:NAD+ oxidoreductase (rxn00543_c0), EC 1.1.1.1, 1.1.1.71
   NAD + Ethanol ⇌ NADH + H+ + Acetaldehyde  (cytosol)
   Genes: ADJ73_RS05010 and ADJ73_RS08505 and ADJ73_RS06050
   KEGG R00754

19. Acetaldehyde:NAD+ oxidoreductase (rxn00506_c0), EC 1.2.1.3, 1.2.1.5
   H2O + NAD + Acetaldehyde → NADH + Acetate + 2 H+  (cytosol)
   Genes: ADJ73_RS09355 and ADJ73_RS00205
   KEGG R00710

20. Acetate:CoA ligase (AMP-forming) (rxn00175_c0), EC 6.2.1.1
   ATP + CoA + Acetate ⇌ PPi + AMP + Acetyl-CoA + H+  (cytosol)
   Genes: ADJ73_RS02470 and ADJ73_RS14740 and ADJ73_RS15105
   KEGG R00235

21. alpha-D-Glucose 1-phosphate 1,6-phosphomutase (rxn00704_c0), EC 5.4.2.2, 5.4.2.5
   Glucose-1-phosphate ⇌ D-glucose-6-phosphate  (cytosol)
   Genes: ADJ73_RS15500
   KEGG R08639